One subsystem of Path2Models BMID000000140937, a genome-scale metabolic model of Phaeosphaeria nodorum (strain SN15 / ATCC MYA-4574 / FGSC 10173): 8 reactions and 6 genes.
The model assigns no subsystems; reactions are grouped by the KEGG pathway of their KEGG reaction, so a group may be only a fragment of its pathway. Arrows are two-way because the pipeline did not curate directions.

- FADH2 + OPC4-trans-2-enoyl-CoA ⇌ OPC4-CoA + FAD in the intracellular. R07896 (EC 1.3.3.6), encoded by SNOG_05063 or SNOG_05259. KEGG R07896.
- CoA + OPC6-3-ketoacyl-CoA ⇌ acetyl-CoA(4-) + OPC4-CoA in the intracellular. R07895 (EC 2.3.1.16), encoded by SNOG_06131 or SNOG_07990. KEGG R07895.
- CoA + OPC4-3-ketoacyl-CoA ⇌ acetyl-CoA(4-) + jasmonoyl-CoA in the intracellular. R07899 (EC 2.3.1.16), encoded by SNOG_06131 or SNOG_07990. KEGG R07899.
- CoA + OPC8-3-ketoacyl-CoA ⇌ acetyl-CoA(4-) + OPC6-CoA in the intracellular. R07891 (EC 2.3.1.16), encoded by SNOG_06131 or SNOG_07990. KEGG R07891.
- FADH2 + OPC6-trans-2-enoyl-CoA ⇌ OPC6-CoA + FAD in the intracellular. R07892 (EC 1.3.3.6), encoded by SNOG_05063 or SNOG_05259. KEGG R07892.
- FADH2 + OPC8-trans-2-enoyl-CoA ⇌ OPC8-CoA + FAD in the intracellular. R07888 (EC 1.3.3.6), encoded by SNOG_05063 or SNOG_05259. KEGG R07888.
- alpha-linolenate + 1-acylglycerophosphocholine ⇌ a 1,2-diacyl-sn-glycero-3-phosphocholine + H2O in the intracellular. R07859 (EC 3.1.1.4), encoded by SNOG_00639 or SNOG_13467. KEGG R07859.
- 2-acylglycerophosphocholine + alpha-linolenate ⇌ a 1,2-diacyl-sn-glycero-3-phosphocholine + H2O in the intracellular. R07860 (EC 3.1.1.32), encoded by SNOG_00639 or SNOG_13467. KEGG R07860.

Genes: SNOG_05063, SNOG_05259, SNOG_06131, SNOG_07990, SNOG_00639, SNOG_13467

Subsystem: alpha-Linolenic acid metabolism